3-deoxy-D-manno-octulosonate biosynthesis in Polynucleobacter hirudinilacicola

Class: Carbohydrate biosynthesis. Proteins placed by automatic annotation (unreviewed entries).

Sub-pathway: 3-deoxy-D-manno-octulosonate from D-ribulose 5-phosphate
Step 2 of 3: 3-deoxy-8-phosphooctulonate synthase (EC 2.5.1.55). Genes: kdsA (B6A14_08135, A0A210RXN3)
  D-arabinose 5-phosphate + phosphoenolpyruvate + H2O = 3-deoxy-alpha-D-manno-2-octulosonate-8-phosphate + phosphate [RHEA:14053]
